# Glyoxylate and dicarboxylate metabolism - Caulifigura coniformis
KEGG pathway ccos00630
Organism: Caulifigura coniformis (Prokaryotes > Bacteria > Planctomycetota > Caulifigura)
Genes are placed on KEGG's reference pathway by orthology. The organism may not use every step.
Only part of this genome's gene assignments is listed here.
Class: Metabolism > Carbohydrate metabolism

Glyoxylate cycle (module M00012, partly present):
(1) Acetyl-CoA + Oxaloacetate <=> Citrate. Citrate + CoA <=> Acetyl-CoA + H2O + Oxaloacetate (R00351, EC 2.3.3.1). Catalysed by citrate synthase: citZ (Pan44_08600), aarA (Pan44_49940).
(2) Citrate <=> cis-Aconitate. Citrate <=> cis-Aconitate + H2O (R01325, EC 4.2.1.3). Catalysed by aconitate hydratase A / 2-methylisocitrate dehydratase: acn (Pan44_34200).
(3) cis-Aconitate <=> Isocitrate. Isocitrate <=> cis-Aconitate + H2O (R01900, EC 4.2.1.3). Catalysed by aconitate hydratase A / 2-methylisocitrate dehydratase: acn.
(4) Isocitrate => Glyoxylate. Reaction R00479.
(5) Acetyl-CoA + Glyoxylate => (S)-Malate. Reaction R00472 or R00473 then R10612.
(6) (S)-Malate <=> Oxaloacetate. (S)-Malate + NAD+ <=> Oxaloacetate + NADH + H+ (R00342, EC 1.1.1.37). Catalysed by malate dehydrogenase: mdh_2 (Pan44_36120).

Further reactions:
* Glycolate + Oxygen <=> Glyoxylate + Hydrogen peroxide (R00475, EC 1.1.3.15). Catalysed by glycolate dehydrogenase FAD-linked subunit: Pan44_55680; glycolate dehydrogenase iron-sulfur subunit: lutA_2 (Pan44_30070).
* Glyoxylate + L-Glutamate => 2-Oxoglutarate + Glycine. Glycine + 2-Oxoglutarate <=> Glyoxylate + L-Glutamate (R00372, EC 2.6.1.44, 2.6.1.-). Catalysed by alanine-glyoxylate transaminase / serine-glyoxylate transaminase / serine-pyruvate transaminase: pucG (Pan44_29670); 2-aminoadipate transaminase: lysN (Pan44_32710).
* Glyoxylate => Glycine. L-Alanine + Glyoxylate <=> Pyruvate + Glycine (R00369, EC 2.6.1.44, 2.6.1.-). Catalysed by alanine-glyoxylate transaminase / serine-glyoxylate transaminase / serine-pyruvate transaminase: pucG; 2-aminoadipate transaminase: lysN.
* Glycine => L-Serine. 5,10-Methylenetetrahydrofolate + Glycine + H2O <=> Tetrahydrofolate + L-Serine (R00945, EC 2.1.2.1). Catalysed by glycine hydroxymethyltransferase: glyA (Pan44_00480).
* L-Serine + Glyoxylate <=> Hydroxypyruvate + Glycine (R00588, EC 2.6.1.45). Catalysed by alanine-glyoxylate transaminase / serine-glyoxylate transaminase / serine-pyruvate transaminase: pucG.
* Glycine => Ammonia. Glycine + Tetrahydrofolate + NAD+ <=> 5,10-Methylenetetrahydrofolate + Ammonia + CO2 + NADH + H+ (R01221, EC 1.4.1.27). Catalysed by glycine cleavage system P protein (glycine dehydrogenase) subunit 1: gcvPA (Pan44_18720); glycine cleavage system P protein (glycine dehydrogenase) subunit 2: gcvPB (Pan44_31990); dihydrolipoyl dehydrogenase: lpdA (Pan44_08340), lpd3 (Pan44_32400); glycine cleavage system T protein (aminomethyltransferase): gcvT (Pan44_47030); glycine cleavage system H protein: gcvH_1 (Pan44_18710), gcvH_2 (Pan44_41250).
* Glycolate => Glyoxylate. Glycolate + Acceptor <=> Glyoxylate + Reduced acceptor (R00476, EC 1.1.99.14). Catalysed by glycolate dehydrogenase FAD-linked subunit: Pan44_55680; glycolate dehydrogenase iron-sulfur subunit: lutA_2.
* L-Glutamate => L-Glutamine. ATP + L-Glutamate + Ammonia <=> ADP + Orthophosphate + L-Glutamine (R00253, EC 6.3.1.2). Catalysed by glutamine synthetase: glnA_1 (Pan44_09190), glnA_2 (Pan44_37750), glnII (Pan44_37760).
* L-Glutamine + 2-Oxoglutarate => L-Glutamate. 2 L-Glutamate + 2 Oxidized ferredoxin <=> L-Glutamine + 2-Oxoglutarate + 2 Reduced ferredoxin + 2 H+ (R00021, EC 1.4.7.1). Catalysed by glutamate synthase (ferredoxin): gltB_2 (Pan44_54580).
* Hydroxypyruvate <=> 2-Hydroxy-3-oxopropanoate (R01394, EC 5.3.1.22). Catalysed by hydroxypyruvate isomerase: hyi_2 (Pan44_54830).
* D-Glycerate => 2-Phospho-D-glycerate. D-Glycerate + ATP <=> 2-Phospho-D-glycerate + ADP (R08572, EC 2.7.1.165). Catalysed by glycerate 2-kinase: ttuD (Pan44_05350).
* Acetate => Acetyl-CoA. ATP + Acetate + CoA <=> AMP + Diphosphate + Acetyl-CoA (R00235, EC 6.2.1.1). Catalysed by acetyl-CoA synthetase: acsA (Pan44_49020).
* 4-Hydroxy-2-oxoglutarate <=> Pyruvate + Glyoxylate (R00470, EC 4.1.3.42). Catalysed by 2-dehydro-3-deoxyphosphogluconate aldolase / (4S)-4-hydroxy-2-oxoglutarate aldolase: kdgA (Pan44_53920).
* N-Formylderivatives => Formate. 10-Formyltetrahydrofolate + H2O <=> Formate + Tetrahydrofolate (R00944, EC 3.5.1.10). Catalysed by formyltetrahydrofolate deformylase: purU (Pan44_33010).

Modules complete in this genome:
* Glycine cleavage system (M00621)
